Path2Models BMID000000142631: Riboflavin metabolism
Organism: Candidatus Kinetoplastibacterium blastocrithidii (ex Strigomonas culicis)
9 reactions and 5 genes.
The model assigns no subsystems; reactions are grouped by the KEGG pathway of their KEGG reaction, so a group may be only a fragment of its pathway. Arrows are two-way because the pipeline did not curate directions.

reaction | equation | compartment | EC | gene rule | PMID
MNXR55426_i: ATP:FMN adenylyltransferase | H(+) + ATP + flavin mononucleotide ⇌ diphosphate(3-) + FAD | intracellular | 2.7.7.2 | CKBE_00359 | -
MNXR2835_i: GTP 7,8-8,9-dihydrolase (diphosphate-forming) | 3 H2O + GTP ⇌ 2 H(+) + diphosphate(3-) + formate + 2,5-diamino-4-hydroxy-6-(5-phosphonatoribosylamino)pyrimidine(3-) | intracellular | 3.5.4.25 | CKBE_00397 | -
MNXR1583_i: 2,5-Diamino-6-hydroxy-4-(5-phosphoribosylamino)-pyrimidine 2-aminohydrolase | H(+) + H2O + 2,5-diamino-4-hydroxy-6-(5-phosphonatoribosylamino)pyrimidine(3-) ⇌ NH4(+) + 5-amino-6-(5-phospho-D-ribosylamino)uracil | intracellular | 3.5.4.26 | CKBE_00019 | -
MNXR745_i: 5-amino-6-(5-phosphoribitylamino)uracil:NADP+ 1'-oxidoreductase | H(+) + 5-amino-6-(5-phospho-D-ribosylamino)uracil + NADPH ⇌ 5-amino-6-(5-phospho-D-ribitylamino)uracil + NADP(+) | intracellular | 1.1.1.193 | CKBE_00019 | -
MNXR55201_i: D-ribulose 5-phosphate formate-lyase (L-3,4-dihydroxybutan-2-one 4-phosphate-forming) | H(+) + 1-deoxy-L-glycero-tetrulose 4-phosphate + formate ⇌ D-ribulose 5-phosphate(2-) | intracellular | 4.1.99.12 | CKBE_00397 | -
MNXR55877_i: ATP:riboflavin 5'-phosphotransferase | H(+) + flavin mononucleotide + ADP ⇌ riboflavin + ATP | intracellular | 2.7.1.26 | CKBE_00359 | -
MNXR4584_i: 6,7-Dimethyl-8-(1-D-ribityl)lumazine:6,7-dimethyl-8-(1-D-ribityl)lumazine 2,3-butanediyltransferase | H(+) + riboflavin + 5-amino-6-(D-ribitylamino)uracil ⇌ H(+) + 2 6,7-dimethyl-8-(1-D-ribityl)lumazine | intracellular | 2.5.1.9 | CKBE_00018 | -
MNXR55878_i: 5-amino-6-(D-ribitylamino)uracil butanedionetransferase | H(+) + 6,7-dimethyl-8-(1-D-ribityl)lumazine + 2 H2O + phosphate ⇌ H(+) + 1-deoxy-L-glycero-tetrulose 4-phosphate + 5-amino-6-(D-ribitylamino)uracil | intracellular | 2.5.1.78, 2.5.1.9 | CKBE_00398 | -
MNXR57281_i: CTP:riboflavin 5'-phosphotransferase | H(+) + CDP + flavin mononucleotide ⇌ riboflavin + CTP(3-) | intracellular | 2.7.1.161 | CKBE_00359 | -

Genes: CKBE_00397, CKBE_00359, CKBE_00019, CKBE_00398, CKBE_00018